Glycine biosynthesis in Enterococcus saccharolyticus subsp. saccharolyticus ATCC 43076

Class: Amino-acid biosynthesis. Proteins placed by automatic annotation (unreviewed entries).

Sub-pathway: glycine from L-serine
Step 1 of 1: glycine hydroxymethyltransferase (EC 2.1.2.1). Genes: glyA (OMQ_00190, S0JDZ2)
  (6R)-5,10-methylene-5,6,7,8-tetrahydrofolate + glycine + H2O = (6S)-5,6,7,8-tetrahydrofolate + L-serine [RHEA:15481]
